D-alanine biosynthesis in Janibacter melonis

Class: Amino-acid biosynthesis. Proteins placed by automatic annotation (unreviewed entries).

Sub-pathway: D-alanine from L-alanine
Step 1 of 1: alanine racemase (EC 5.1.1.1). Genes: AWH69_06320 (A0A176QD20)
  L-alanine = D-alanine [RHEA:20249]
